Adenosylcobalamin biosynthesis in Scandinavium goeteborgense

Class: Cofactor biosynthesis. Proteins placed by automatic annotation (unreviewed entries).

Sub-pathway: adenosylcobalamin from cob(II)yrinate a,c-diamide
Step 2 of 7: corrinoid adenosyltransferase (EC 2.5.1.17). Genes: EC847_101296 (A0A4V3BQW8)
  2 cob(II)yrinate a,c diamide + reduced [electron-transfer flavoprotein] + 2 ATP = 2 adenosylcob(III)yrinate a,c-diamide + 2 triphosphate + oxidized [electron-transfer flavoprotein] + 3 H(+) [RHEA:11528]
  2 cob(II)alamin + reduced [electron-transfer flavoprotein] + 2 ATP = 2 adenosylcob(III)alamin + 2 triphosphate + oxidized [electron-transfer flavoprotein] + 3 H(+) [RHEA:28671]

Sub-pathway: precorrin-2 from uroporphyrinogen III
Step 1 of 1: uroporphyrinogen-III C-methyltransferase (EC 2.1.1.107); precorrin-2 dehydrogenase (EC 1.3.1.76); sirohydrochlorin ferrochelatase (EC 4.99.1.4). Genes: cysG (EC847_10830, A0A4R6EGA2), cysG (EC847_105168, A0A4R6EL51)
  uroporphyrinogen III + 2 S-adenosyl-L-methionine = precorrin-2 + 2 S-adenosyl-L-homocysteine + H(+) [RHEA:32459]
  precorrin-2 + NAD(+) = sirohydrochlorin + NADH + 2 H(+) [RHEA:15613]
  siroheme + 2 H(+) = sirohydrochlorin + Fe(2+) [RHEA:24360]
